MapMan bin: RNA processing > pre-RNA splicing > U2-type-intron-specific major spliceosome > U1/U2/U4/U5-associated Sm accessory ribonucleoprotein complex
Species: Glycine max
Database: MapMan bin assignment (MapMan store resource 533)
Identifier: 16.1.1.6
Parent bin: RNA processing > pre-RNA splicing > U2-type-intron-specific major spliceosome
Child terms with annotated genes: RNA processing > pre-RNA splicing > U2-type-intron-specific major spliceosome > U1/U2/U4/U5-associated Sm accessory ribonucleoprotein complex > component Sm-B (2); RNA processing > pre-RNA splicing > U2-type-intron-specific major spliceosome > U1/U2/U4/U5-associated Sm accessory ribonucleoprotein complex > component Sm-D1 (4); RNA processing > pre-RNA splicing > U2-type-intron-specific major spliceosome > U1/U2/U4/U5-associated Sm accessory ribonucleoprotein complex > component Sm-D2 (4); RNA processing > pre-RNA splicing > U2-type-intron-specific major spliceosome > U1/U2/U4/U5-associated Sm accessory ribonucleoprotein complex > component Sm-D3 (2); RNA processing > pre-RNA splicing > U2-type-intron-specific major spliceosome > U1/U2/U4/U5-associated Sm accessory ribonucleoprotein complex > component Sm-E (4); RNA processing > pre-RNA splicing > U2-type-intron-specific major spliceosome > U1/U2/U4/U5-associated Sm accessory ribonucleoprotein complex > component Sm-F (2); RNA processing > pre-RNA splicing > U2-type-intron-specific major spliceosome > U1/U2/U4/U5-associated Sm accessory ribonucleoprotein complex > component Sm-G (3)

RNA processing > pre-RNA splicing > U2-type-intron-specific major spliceosome > U1/U2/U4/U5-associated Sm accessory ribonucleoprotein complex > component Sm-B (2):
LOC100786807 LOC100780500

RNA processing > pre-RNA splicing > U2-type-intron-specific major spliceosome > U1/U2/U4/U5-associated Sm accessory ribonucleoprotein complex > component Sm-D1 (4):
LOC100778485, LOC100792809, LOC100793721, LOC100819089

RNA processing > pre-RNA splicing > U2-type-intron-specific major spliceosome > U1/U2/U4/U5-associated Sm accessory ribonucleoprotein complex > component Sm-D2 (4):
glyma.12g158300 glyma.20g204200 LOC100792526 LOC100500203

RNA processing > pre-RNA splicing > U2-type-intron-specific major spliceosome > U1/U2/U4/U5-associated Sm accessory ribonucleoprotein complex > component Sm-D3 (2):
LOC100305856 LOC100790315

RNA processing > pre-RNA splicing > U2-type-intron-specific major spliceosome > U1/U2/U4/U5-associated Sm accessory ribonucleoprotein complex > component Sm-E (4):
LOC100816107 LOC100807929 LOC100306304 LOC100500256

RNA processing > pre-RNA splicing > U2-type-intron-specific major spliceosome > U1/U2/U4/U5-associated Sm accessory ribonucleoprotein complex > component Sm-F (2):
LOC100305783, LOC100499965

RNA processing > pre-RNA splicing > U2-type-intron-specific major spliceosome > U1/U2/U4/U5-associated Sm accessory ribonucleoprotein complex > component Sm-G (3):
LOC100305530, LOC100500333, LOC100799718
